Protein homeostasis > proteolysis > metallopeptidase activities > M16 families > peptidase (Nardilysin-like)
Gossypium hirsutum, MapMan bin assignment (PLAZA 5.0)

Identifier: 19.4.5.4.2
Parent bin: Protein homeostasis > proteolysis > metallopeptidase activities > M16 families

Genes assigned to this bin (5):
- Gohir.A01G131500
- Gohir.A03G023300
- Gohir.A01G131400
- Gohir.D03G145400
- Gohir.D01G120700
